A KEGG organism pathway
Organism: Physeter macrocephalus (sperm whale) (Eukaryotes > Animals > Mammals > Artiodactyla)
Derived from the reference map by orthology, which does not show that the pathway is active here.

[Interactions and regulation (reference wiring, genes placed by orthology)]
- Key: -> activation, -| inhibition, => induced expression, =| repressed expression, --- binding, -+- dissociation, ..> indirect effect, -/- lost interaction, ... state change.
- F7 -> Coagulation factor VIIa
- C3 -> Complement C3(H2O)
- the complex of Complement C3(H2O) + CFD -> Complement C3(H2O)/Complement factor Bb
- Complement C3(H2O)/Complement factor Bb -> C3
- C3 -> Complement component 3b
- SERPINC1/102988100 [SERPINA5] -| Coagulation factor IXa
- the complex of Coagulation factor IXa + Coagulation factor VIIIa -> F10
- F10 -> Coagulation factor Xa
- the complex of VWF + F8 -> Coagulation factor VIIIa
- SERPINC1/SERPING1 -| Coagulation factor XIa; Coagulation factor XIIa; Plasma kallikrein
- Coagulation factor XIIa -> F11
- F11 -> Coagulation factor XIa
- Coagulation factor XIa -> F9
- F9 -> Coagulation factor IXa
- Plasma kallikrein -> F12; KNG1; 102979031 [PLG]
- F12 -> Coagulation factor XIIa
- KNG1 -> Bradykinin
- Bradykinin -> BDKRB1/BDKRB2
- 102979031 [PLG] -> Plasmin
- Plasmin -> C3; C5
- C3 -> C3a anaphylatoxin
- C3a anaphylatoxin -> C3AR1
- C5 -> Complement component 5b; C5a anaphylatoxin
- C5a anaphylatoxin -> C5AR1
- SERPING1 -| C1QA group (C1QA, C1QB, C1QC, C1R, C1S); the complex of MBL2 + MASP1/MASP2
- C1QA group -> 102989916 [C4]; C2
- 102989916 [C4] -> Complement component 4b/Complement component 2a
- Complement component 4b/Complement component 2a -> C3
- C2 -> Complement component 4b/Complement component 2a
- the complex of MBL2 + MASP1/MASP2 -> 102989916 [C4]; C2
- CFD -> the complex of Complement C3(H2O) + CFB
- TFPI -| Coagulation factor VIIa; Coagulation factor Xa
- the complex of F3 + Coagulation factor VIIa -> F10
- the complex of Coagulation factor Xa + Coagulation factor Va -> F2
- F2 -> Thrombin
- Thrombin -> FGA/FGB/FGG; F13A1/102993205 [F13B]; F2R; F2RL2/F2RL3; CPB2; C3; C5
- F13A1/102993205 [F13B] -> Coagulation factor XIIIa
- CPB2 -| Plasmin
- FGA/FGB/FGG -> Fibrin
- F5 -> Coagulation factor Va
- 102988100 [SERPINA5] -| APC
- APC -| SERPINE1 group (SERPINE1, SERPINE2, 102985964 [SERPINB2], 102988100 [SERPINA5])
- APC -> F2R
- SERPINE1 group -| PLAT; PLAU
- PLAU -> 102979031 [PLG]; PLAUR
- PLAT -> 102979031 [PLG]
- the complex of Complement component 3b + CFD -> Complement component 3b/Complement factor Bb
- Complement component 3b/Complement factor Bb -> C3
- CFD -> the complex of Complement component 3b + CFB
- 102992938 [CFHR5] -| 102991067 [CFH]
- SERPINC1/102988100 [SERPINA5] -| Coagulation factor Xa
- the complex of Thrombin + THBD + PROCR -> PROC
- PROC -> APC
- the complex of APC + PROS1 -| Coagulation factor Va; Coagulation factor VIIIa
- A2M -| PLAU
- SERPING1/102986488 [SERPINA1] -| PLAU
- the complex of C4BPA/C4BPB + CFI -> Complement component 4b
- Complement component 4b/Complement component 2a/Complement component 3b -> C5
- Complement component 3b/Complement factor Bb -> C5
- the complex of CFI + 102991067 [CFH] -> Complement component 3b
- Complement component 3b -> VSIG4
- SERPINC1 group (SERPINC1, SERPIND1, SERPINE2, 102988100 [SERPINA5]) -| Thrombin
- A2M -| Thrombin
- A2M -| Plasmin
- SERPINF2 group (SERPINF2, SERPINE2, SERPING1, 102986488 [SERPINA1]) -| Plasmin
- CD59 -| Complement component 5b
- CFI -> Complement iC3b
- Complement iC3b -> VSIG4; CR2; ITGB2/102987095 [ITGAM]; ITGAX/ITGB2
- Complement component 3d -> CR2
- CLU -| Complement component 5b
- VTN -| the complex of C6 group (C6, C7, C8A, C8B, C8G, C9) + Complement component 5b

[Genes]
- CPB2 (102985818): carboxypeptidase B2 [K01300; EC 3.4.17.20]
- F2 (102991552): prothrombin [K01313; EC 3.4.21.5]
- F10 (102976837): coagulation factor X [K01314; EC 3.4.21.6]
- 102979031: plasminogen isoform X1 [K01315; EC 3.4.21.7]
- F7 (102977949): coagulation factor VII [K01320; EC 3.4.21.21]
- F9 (102988201): coagulation factor IX isoform X1 [K01321; EC 3.4.21.22]
- F11 (102991372): coagulation factor XI [K01323; EC 3.4.21.27]
- F12 (102988028): LOW QUALITY PROTEIN: coagulation factor XII [K01328; EC 3.4.21.38]
- C1R (102987961): complement C1r subcomponent isoform X1 [K01330; EC 3.4.21.41]
- C1S (102987496): complement C1s subcomponent [K01331; EC 3.4.21.42]
- C2 (102992128): complement C2 isoform X1 [K01332; EC 3.4.21.43]
- CFI (102980811): complement factor I isoform X2 [K01333; EC 3.4.21.45]
- CFD (102995550): complement factor D [K01334; EC 3.4.21.46]
- CFB (102991673): complement factor B [K01335; EC 3.4.21.47]
- PLAT (102976916): tissue-type plasminogen activator isoform X1 [K01343; EC 3.4.21.68]
- PROC (102987775): vitamin K-dependent protein C isoform X1 [K01344; EC 3.4.21.69]
- PLAU (102994257): urokinase-type plasminogen activator isoform X1 [K01348; EC 3.4.21.73]
- KNG1 (102987999): kininogen-1 [K03898]
- F8 (102983774): coagulation factor VIII [K03899]
- VWF (102980033): von Willebrand factor [K03900]
- F3 (102986803): coagulation factor III (tissue factor) [K03901]
- F5 (102975793): coagulation factor V (labile factor) [K03902]
- FGA (102981133): fibrinogen alpha chain [K03903]
- FGB (102980493): fibrinogen beta chain [K03904]
- FGG (102981412): fibrinogen gamma chain [K03905]
- 102993205: coagulation factor XIII B polypeptide [K03906]
- THBD (102973124): thrombomodulin [K03907]
- PROS1 (102989876): vitamin K-dependent protein S [K03908]
- TFPI (102989097): tissue factor pathway inhibitor isoform X2 [K03909]
- A2M (102984813): alpha-2-macroglobulin [K03910]
- SERPINC1 (102995841): antithrombin-III [K03911]
- SERPIND1 (102988078): heparin cofactor 2 [K03912]
- 102988100: plasma serine protease inhibitor [K03913]
- F2R (102983891): proteinase-activated receptor 1 [K03914]
- BDKRB1 (102977819): LOW QUALITY PROTEIN: B1 bradykinin receptor [K03915]
- BDKRB2 (102973279): B2 bradykinin receptor isoform X1 [K03916]
- F13A1 (102974181): coagulation factor XIII A chain [K03917; EC 2.3.2.13]
- SERPINE1 (102996444): plasminogen activator inhibitor 1 [K03982]
- SERPINF2 (102978829): alpha-2-antiplasmin isoform X2 [K03983]
- 102986488: alpha-1-antitrypsin [K03984]
- PLAUR (102986153): plasminogen activator, urokinase receptor [K03985]
- C1QA (102973376): complement C1q subcomponent subunit A [K03986]
- C1QB (102978873): complement C1q subcomponent subunit B [K03987]
- C1QC (102973652): complement C1q subcomponent subunit C [K03988]
- 102989916: complement C4 [K03989]
- C3 (102979432): complement C3 [K03990]
- MBL2 (102976904): mannose-binding protein C [K03991]
- MASP1 (102991396): mannan-binding lectin serine protease 1 isoform X1 [K03992; EC 3.4.21.-]
- MASP2 (102973281): LOW QUALITY PROTEIN: mannan-binding lectin serine protease 2 [K03993; EC 3.4.21.104]
- C5 (102979563): complement C5 [K03994]
- C6 (102992965): complement component 6 [K03995]
- C7 (102994066): complement component 7 [K03996]
- C8A (102976389): complement component 8 subunit alpha [K03997]
- C8B (102976102): complement component 8 subunit beta [K03998]
- C8G (114485457): complement component 8 subunit gamma [K03999]
- C9 (102988504): complement component 9 [K04000]
- SERPING1 (102974629): plasma protease C1 inhibitor isoform X1 [K04001]
- C4BPA (102978455): complement component 4 binding protein alpha [K04002]
- C4BPB (102976398): complement component 4 binding protein beta [K04003]
- 102991067: complement factor H [K04004]
- CD55 (102976693): complement decay-accelerating factor isoform X1 [K04006]
- CD59 (102990204): CD59 glycoprotein [K04008]
- C3AR1 (102982817): C3a anaphylatoxin chemotactic receptor [K04009]
- C5AR1 (102976859): C5a anaphylatoxin chemotactic receptor 1 [K04010]
- CR2 (102977150): complement receptor type 2 [K04012]
- F2RL2 (102983607): coagulation factor II (thrombin) receptor-like 2 [K04235]
- F2RL3 (102980399): coagulation factor II (thrombin) receptor-like 3 [K04236]
- VTN (102986411): vitronectin [K06251]
- 102987095: integrin alpha-M [K06461]
- ITGAX (102981675): LOW QUALITY PROTEIN: integrin alpha-X [K06462]
- ITGB2 (102983789): integrin beta-2 [K06464]
- PROCR (102989971): protein C receptor, endothelial (EPCR) [K06557]
- SERPINE2 (102994712): glia-derived nexin [K16643]
- CLU (102973829): clusterin [K17252]
- 102985964: plasminogen activator inhibitor 2 isoform X1 [K19821]
- VSIG4 (102982560): V-set and immunoglobulin domain-containing protein 4 [K19822]
- 102992938: complement factor H-related protein 5 [K23817]
- ADTRP (102984205): androgen-dependent TFPI-regulating protein [K29010]

The pathway described above: Complement and coagulation cascades - Physeter macrocephalus (sperm whale)
KEGG pathway pcad04610
Class: Organismal Systems > Immune system

The complement system is a proteolytic cascade in blood plasma and a mediator of innate immunity, a nonspecific defense mechanism against pathogens. There are three pathways of complement activation: the classical pathway, the lectin pathway, and the alternative pathway. All of these pathways generate a crucial enzymatic activity that, in turn, generates the effector molecules of complement. The main consequences of complement activation are the opsonization of pathogens, the recruitment of inflammatory and immunocompetent cells, and the direct killing of pathogens. Blood coagulation is another series of proenzyme-to-serine protease conversions, culminating the formation of thrombin, the enzyme responsible for the conversion of soluble fibrinogen to the insoluble fibrin clot. Protease-activated receptors, such as those activated by thrombin, are members of G protein-coupled receptors and function as a mediator of innate immunity. The kallikrein-kinin system is an endogenous metabolic cascade, triggering of which results in the release of vasoactive kinins (bradykinin-related peptides). Kinin peptides are implicated in many physiological and pathological processes including the regulation of blood pressure and sodium homeostasis, inflammatory processes, and the cardioprotective effects of preconditioning.
